Organism: Pseudomonas protegens Pf-5. Proteins placed by automatic annotation (unreviewed entries).

Sub-pathway: (S)-tetrahydrodipicolinate from L-aspartate
Step 1 of 4: aspartate kinase (EC 2.7.2.4). Genes: lysC (PFL_4505, Q4K844)
  L-aspartate + ATP = 4-phospho-L-aspartate + ADP [RHEA:23776]
Step 2 of 4: aspartate-semialdehyde dehydrogenase (EC 1.2.1.11). Genes: asd (PFL_2067, Q4KF04)
  L-aspartate 4-semialdehyde + phosphate + NADP(+) = 4-phospho-L-aspartate + NADPH + H(+) [RHEA:24284]
Step 3 of 4: 4-hydroxy-tetrahydrodipicolinate synthase (EC 4.3.3.7). Genes: dapA_2 (PFL_3321, Q4KBF7), dapA_1 (PFL_1457, Q4KGP8)
  L-aspartate 4-semialdehyde + pyruvate = (2S,4S)-4-hydroxy-2,3,4,5-tetrahydrodipicolinate + H2O + H(+) [RHEA:34171]

Sub-pathway: LL-2,6-diaminopimelate from (S)-tetrahydrodipicolinate (succinylase route)
Step 1 of 3: 2,3,4,5-tetrahydropyridine-2,6-dicarboxylate N-succinyltransferase (EC 2.3.1.117). Genes: dapD (PFL_1170, Q4KHI2)
  (S)-2,3,4,5-tetrahydrodipicolinate + succinyl-CoA + H2O = (S)-2-succinylamino-6-oxoheptanedioate + CoA [RHEA:17325]

Sub-pathway: DL-2,6-diaminopimelate from LL-2,6-diaminopimelate
Step 1 of 1: diaminopimelate epimerase (EC 5.1.1.7). Genes: dapF_2 (PFL_6013, Q4K3W2), dapF_1 (PFL_2539, Q4KDN7)
  (2S,6S)-2,6-diaminopimelate = meso-2,6-diaminopimelate [RHEA:15393]

Sub-pathway: L-lysine from DL-2,6-diaminopimelate
Step 1 of 1: diaminopimelate decarboxylase (EC 4.1.1.20). Genes: lysA_2 (PFL_6012, Q4K3W3), lysA_1 (PFL_2318, Q4KEA8)
  meso-2,6-diaminopimelate + H(+) = L-lysine + CO2 [RHEA:15101]

Pathway: L-lysine biosynthesis via DAP pathway (amino-acid biosynthesis) in Pseudomonas protegens Pf-5.
